EMBL GEMs Vibrio sonorensis CAIM 1076, a genome-scale metabolic model of Vibrio sonorensis CAIM 1076: subsystems with one or two reactions
The model file names no subsystems; reactions are grouped by the subsystem or pathway that their identifiers have in BiGG, VMH, KEGG or MetaCyc, so a group may be only a fragment of its pathway.

Urea cycle and metabolism of amino groups
- 4-Aminobutanal + H2O + Nicotinamide adenine dinucleotide phosphate => 4-Aminobutanoate + 2 H+ + Nicotinamide adenine dinucleotide phosphate - reduced in the cytosol. 4-Aminobutyraldehyde:NAD+ oxidoreductase (EC 1.2.1.3), encoded by WP_070971467.1.

Fatty Acid Degradation
- Crotonoyl-CoA + H+ + Nicotinamide adenine dinucleotide - reduced => Butanoyl-CoA + Nicotinamide adenine dinucleotide in the cytosol. Acyl-CoA dehydrogenase (butanoyl-CoA) (EC 1.3.99.2), encoded by WP_070966890.1.
- H+ + Trans-Hex-2-enoyl-CoA + Nicotinamide adenine dinucleotide - reduced => Hexanoyl-CoA (n-C6:0CoA) + Nicotinamide adenine dinucleotide in the cytosol. Acyl-CoA dehydrogenase (hexanoyl-CoA) (EC 1.3.1.44), encoded by WP_070966890.1 or WP_070968510.1.

Propanoate metabolism
- ATP + Coenzyme A + Propionate (n-C3:0) => AMP + Propanoyl-CoA + Diphosphate in the cytosol. Acetyl-CoA synthase (propionate) (EC 6.2.1.17), encoded by WP_070966021.1 or WP_070970034.1.
- Coenzyme A + Nicotinamide adenine dinucleotide + (S)-Methylmalonate semialdehyde => CO2 + Nicotinamide adenine dinucleotide - reduced + Propanoyl-CoA in the cytosol. (S)-Methylmalonate semialdehyde:NAD+ oxidoreductase (CoA-propanoylating) (EC 1.2.1.27), encoded by WP_070966893.1.

Thiamine metabolism
- 5-amino-1-(5-phospho-D-ribosyl)imidazole + 2 H+ => 4-Amino-5-hydroxymethyl-2-methylpyrimidine + Glycolaldehyde + Phosphate in the cytosol. 4 amino 5 hydroxymethyl 2 methylpyrimidine synthetase, no gene assigned.
- H2O + Thiamin => 4-Amino-5-hydroxymethyl-2-methylpyrimidine + 4-Methyl-5-(2-hydroxyethyl)-thiazole + H+ in the cytosol. Thiaminase (EC 3.5.99.2), encoded by WP_070963808.1.

IMP Biosynthesis
- 5-amino-1-(5-phospho-D-ribosyl)imidazole + CO2 <=> 5-amino-1-(5-phospho-D-ribosyl)imidazole-4-carboxylate + H+ in the cytosol. Phosphoribosylaminoimidazole carboxylase (EC 4.1.1.21), encoded by WP_070970291.1 and WP_070970296.1.

Stickland Reaction
- 2-Oxoglutarate + D-Alanine <=> D-Glutamate + Pyruvate in the cytosol. D-alanine transaminase (EC 2.6.1.21), no gene assigned.

Alternate Carbon and Nitrogen source, Amines and Polyamines Metabolism
- Betaine aldehyde + H2O + Nicotinamide adenine dinucleotide phosphate => Glycine betaine + 2 H+ + Nicotinamide adenine dinucleotide phosphate - reduced in the cytosol. Betaine-aldehyde dehydrogenase (EC 1.2.1.8), no gene assigned.
- H2O + Choline sulfate => Choline + H+ + Sulfate in the cytosol. CHOLINE-SULFATASE-RXN (EC 3.1.6.6), encoded by WP_070971074.1.

Other Amino Acid Metabolism
- Choline + Nicotinamide adenine dinucleotide => Betaine aldehyde + H+ + Nicotinamide adenine dinucleotide - reduced in the cytosol. Choline dehydrogenase (EC 1.1.1.1), encoded by WP_070965907.1 or WP_070967327.1.

Nucleotides
- CMP + CTP <=> 2 CDP in the cytosol. Adenylate kinase, encoded by WP_070968702.1.
- CTP + DCMP <=> CDP + DCDP in the cytosol. Adenylate kinase, encoded by WP_070968702.1.

Amino Acid Metabolism
- L-Aspartate 4-semialdehyde + H+ + Nicotinamide adenine dinucleotide phosphate - reduced + Putrescine => H2O + Nicotinamide adenine dinucleotide phosphate + Carboxyspermidine in the cytosol. Carboxyspermidine dehydrogenase (EC 1.5.1.43), encoded by WP_070967683.1.
- H+ + Carboxyspermidine => CO2 + Spermidine in the cytosol. Carboxynorspermidine decarboxylase (EC 4.1.1.96), encoded by WP_070967687.1.

Pyrimidine metabolism
- DCMP + H+ + H2O <=> DUMP + Ammonium in the cytosol. DCMP deaminase (EC 3.5.4.12), encoded by WP_070972036.1.

UTP/CTP de novo Synthesis
- (S)-Dihydroorotate + Menaquinone 6 <=> Orotate + Menaquinol 6 in the cytosol. DHORD3 (EC 1.3.3.1), encoded by WP_070967372.1.

Riboflavin metabolism
- GTP + 3 H2O => Formate + 2 H+ + Diphosphate + 2 5 Diamino 6 hydroxy 4 5 phosphoribosylamino pyrimidine in the cytosol. GTP cyclohydrolase II, encoded by WP_084659750.1.
- H+ + H2O + 2 5 Diamino 6 hydroxy 4 5 phosphoribosylamino pyrimidine => 5-Amino-6-(5'-phosphoribosylamino)uracil + Ammonium in the cytosol. Diaminohydroxyphosphoribosylaminopyrimidine deaminase, no gene assigned.

Tetrahydrobiopterin
- H+ + Nicotinamide adenine dinucleotide - reduced + 6,7-Dihydrobiopterin => Nicotinamide adenine dinucleotide + Tetrahydrobiopterin in the cytosol. 6,7-dihydropteridine reductase (EC 1.5.1.34), no gene assigned.

Fatty acid activation
- ATP + Coenzyme A + Hexadecanoate (n-C16:0) => AMP + Palmitoyl-CoA (n-C16:0CoA) + Diphosphate in the cytosol. Fatty acid  CoA ligase  hexadecanoate (EC 6.2.1.3), encoded by WP_070970338.1.
- ATP + Coenzyme A + Octadecenoate (n-C18:1) => AMP + Octadecenoyl-CoA (n-C18:1CoA) + Diphosphate in the cytosol. Fatty acid  CoA ligase  octadecenoate, no gene assigned.

Methane metabolism
- Formate + Nicotinamide adenine dinucleotide => CO2 + Nicotinamide adenine dinucleotide - reduced in the cytosol. Formate dehydrogenase (EC 1.2.1.2), encoded by WP_070971672.1 and WP_070971761.1.

Iron uptake and metabolism
- 2 Flavodoxin semi oxidized + Nicotinamide adenine dinucleotide phosphate - reduced => 2 Flavodoxin reduced + H+ + Nicotinamide adenine dinucleotide phosphate in the cytosol. Flavodoxin reductase (NADPH), encoded by (WP_070962275.1 and WP_070969014.1) or (WP_070962751.1 and WP_070969014.1).

TCA cycle
- Fumarate + Menaquinol 6 => Succinate + Menaquinone 6 in the cytosol. FRD5 (EC 1.3.99.1), no gene assigned.
- Nicotinamide adenine dinucleotide + Dihydrolipoamide => H+ + Nicotinamide adenine dinucleotide - reduced + Lipoamide in the cytosol. Pyruvate dehydrogenase (dihydrolipoamide dehydrogenase) reversible (EC 1.8.1.4), encoded by WP_070970571.1.

Glyoxylate and dicarboxylate metabolism
- Glyoxylate + H2O + Nicotinamide adenine dinucleotide => 2 H+ + Nicotinamide adenine dinucleotide - reduced + Oxalate in the cytosol. Glyoxylate oxidase, encoded by WP_070971467.1.
- Glyoxylate + L-Serine <=> Glycine + Hydroxypyruvate in the cytosol. Serine-glyoxilate aminotransferase (EC 2.6.1.45), no gene assigned.

Glyoxylate Metabolism
- Glyoxylate + H+ + Nicotinamide adenine dinucleotide - reduced => Glycolate + Nicotinamide adenine dinucleotide in the cytosol. Glycolate dehydrogenase (NAD) (EC 1.1.1.79), encoded by WP_070969938.1.
- Glyoxylate + H+ + Nicotinamide adenine dinucleotide phosphate - reduced => Glycolate + Nicotinamide adenine dinucleotide phosphate in the cytosol. Glycolate dehydrogenase (NADP) (EC 1.1.1.79), encoded by WP_070969938.1.

Calvin cycle/Pentose phosphate pathway
- (R)-S-Lactoylglutathione <=> Reduced glutathione + Methylglyoxal in the cytosol. Glyoxalase I; Ni-dependent (EC 4.4.1.5), encoded by WP_070967217.1.

Butanoate metabolism
- CO2 + H2O <=> H+ + Bicarbonate in the cytosol. HCO3 equilibration reaction (EC 4.2.1.1), encoded by WP_070962294.1 (can also be spontaneous).

Tyrosine metabolism
- 2-Hydroxyhepta-2-4-dienedioate <=> 2-Oxohept-3-ene-1,7-dioate in the cytosol. 2-hydroxyhepta-2,4-diene-1,7-dioate isomerase, encoded by WP_070969544.1.

Citrate cycle (TCA cycle)
- Isocitrate + Nicotinamide adenine dinucleotide <=> 2-Oxoglutarate + CO2 + Nicotinamide adenine dinucleotide - reduced in the cytosol. Isocitrate dehydrogenase (NAD) (EC 1.1.1.41), encoded by WP_070965616.1.

Central Metabolism
- Myo-Inositol + Nicotinamide adenine dinucleotide => H+ + Nicotinamide adenine dinucleotide - reduced + 2-Inosose in the cytosol. Inositol 2-dehydrogenase (EC 1.1.1.18), encoded by WP_070963864.1.

Nucleotide Metabolism
- H+ + H2O + 5-Methylcytosine <=> Ammonium + Thymine in the cytosol. 5-Methylcytosine aminohydrolase (EC 3.5.4.1), encoded by WP_070962626.1.

Polyprenyl Metabolism
- 2-C-methyl-D-erythritol 2,4-cyclodiphosphate + H+ => 1-hydroxy-2-methyl-2-(E)-butenyl 4-diphosphate + H2O in the cytosol. 2C-methyl-D-erythritol 2,4 cyclodiphosphate dehydratase, encoded by WP_070962540.1.

Inositol phosphate metabolism
- D-Glucose 6-phosphate => 1D-myo-Inositol 1-phosphate in the cytosol. Myo Inositol 1 phosphate synthase (EC 5.5.1.4), encoded by WP_084659860.1.

Inositol Metabolism
- Coenzyme A + Malonate semialdehyde + Nicotinamide adenine dinucleotide => Acetyl-CoA + CO2 + Nicotinamide adenine dinucleotide - reduced in the cytosol. Methylmalonate-semialdehyde dehydrogenase (malonic semialdehyde) (EC 1.2.1.27), no gene assigned.

Biomass and maintenance functions
- ATP + H2O => ADP + H+ + Phosphate in the cytosol. Nucleoside-triphosphatase (ATP) (EC 3.6.4.9), encoded by WP_070962347.1 or WP_070962594.1 or WP_070963492.1 or WP_070970667.1.
- ATP + H2O => ADP + H+ + Phosphate in the cytosol. ATP maintenance requirement (EC 3.6.1.15, 3.6.1.3, 3.6.1.5), spontaneous (no gene).

Nitrite metabolism
- Nitrate + Reduced thioredoxin => H2O + Nitrite + Oxidized thioredoxin in the cytosol. NTRARz, encoded by WP_070962506.1.

Gluconeogenesis
- H+ + Pyruvate + Lipoamide => CO2 + S-Acetyldihydrolipoamide in the cytosol. Pyruvate dehydrogenase (lipoamide) (EC 1.2.4.1), no gene assigned.
- Coenzyme A + S-Acetyldihydrolipoamide <=> Acetyl-CoA + Dihydrolipoamide in the cytosol. Pyruvate dehydrogenase (dihydrolipoamide) reversible (EC 2.3.1.12), no gene assigned.

Homogentisate Pathway
- O2 + L-Phenylalanine + Tetrahydrobiopterin => H2O + L-Tyrosine + 6,7-Dihydrobiopterin in the cytosol. L-Phenylalanine,tetrahydrobiopterin:oxygen oxidoreductase (4-hydroxylating) Phenylalanine, tyrosine and tryptophan biosynthesis EC:1.14.16.1, encoded by WP_070966026.1.

Respiration
- ATP + Diphosphate => ADP + Inorganic triphosphate in the cytosol. Polyphosphate kinase, encoded by WP_070962530.1.
- ATP + Phosphate => ADP + Diphosphate in the cytosol. Polyphosphate kinase, encoded by WP_070962530.1.

CoA Biosynthesis
- D-4'-Phosphopantothenate + ATP + L-Cysteine => N-((R)-4-Phosphopantothenoyl)-L-cysteine + AMP + H+ + Diphosphate in the cytosol. 4'-Phosphopantothenate:L-cysteine ligase (EC 6.3.2.5), no gene assigned.

Vitamin B6 metabolism
- O2 + Pyridoxine => Hydrogen peroxide + Pyridoxal in the cytosol. Pyridoxine oxidase (EC 1.4.3.5), encoded by WP_070967073.1.

Pentose and glucuronate interconversions
- ATP + D-Ribulose => ADP + H+ + D-Ribulose 5-phosphate in the cytosol. RBK Dr (EC 2.7.1.16, 2.7.1.47), no gene assigned.

Alanine, aspartate and glutamate metabolism
- Pyruvate + L-Serine <=> L-Alanine + Hydroxypyruvate in the cytosol. Serine-pyruvate aminotransferase (EC 2.6.1.51), encoded by WP_070963325.1.

SUCC transport
- ATP [cytosol] + H2O [cytosol] + Succinate [extracellular space] => ADP [cytosol] + H+ [cytosol] + Phosphate [cytosol] + Succinate [cytosol]. Succinate transport via ABC system, encoded by WP_070964473.1.

FUM transport
- Succinate [cytosol] + Fumarate [extracellular space] <=> Fumarate [cytosol] + Succinate [extracellular space]. Succinate:fumarate antiporter, encoded by WP_070966314.1.

Phosphate and sulfur
- 4 H+ + 3 Nicotinamide adenine dinucleotide phosphate - reduced + Sulfite => 3 H2O + Hydrogen sulfide + 3 Nicotinamide adenine dinucleotide phosphate in the cytosol. Sulfite reductase  NADPH2 (EC 1.8.1.2), encoded by WP_070962364.1.

Cofactor and Prosthetic Group Metabolism
- Hydrogen peroxide + Reduced thioredoxin => 2 H2O + Oxidized thioredoxin in the cytosol. Hydrogen peroxide reductase (thioredoxin) (EC 1.11.1.16), encoded by (WP_070962676.1 and WP_070967190.1) or (WP_070966668.1 and WP_070967190.1).

Tryptophan metabolism
- 2-Oxoglutarate + L-Tryptophan <=> L-Glutamate + Indolepyruvate in the cytosol. Tryptophan transaminase (EC 2.6.1.27), encoded by WP_070966832.1.

Aromatic Compounds Degradation, Toluene Pathway
- H+ + Nicotinamide adenine dinucleotide - reduced + O2 + Toluene => H2O + Nicotinamide adenine dinucleotide + Benzyl alcohol in the cytosol. Toluene monooxygenase  pWW0 (EC 1.14.13, 1.14.13.), no gene assigned.